beta-Alanine metabolism in Burkholderia sp. (strain CCGE1002)
Subsystem of Path2Models BMID000000141781, a genome-scale metabolic model of Burkholderia sp. (strain CCGE1002). It holds 14 reactions and 28 genes.
The model assigns no subsystems; reactions are grouped by the KEGG pathway of their KEGG reaction, so a group may be only a fragment of its pathway. Arrows are two-way because the pipeline did not curate directions.

1. 4-aminobutanal:NAD+ 1-oxidoreductase (MNXR337_i), EC 1.2.1.-, 1.2.1.19, 1.2.1.3
   H2O + 4-ammoniobutanal + NAD(+) <=> 2 H(+) + NADH(2-) + 4-aminobutanoate  (intracellular)
   Genes: BC1002_0785 or BC1002_0792 or BC1002_1150 or BC1002_3167 or BC1002_4543 or BC1002_5332 or BC1002_6316
   KEGG R02549

2. 3-Oxopropanoate:NAD+ oxidoreductase (decarboxylating, CoA-acetylating) (MNXR3607_i), EC 1.2.1.-, 1.2.1.18, 1.2.1.27
   CoA + 3-oxopropanoate + NAD(+) <=> NADH(2-) + CO(2) + acetyl-CoA(4-)  (intracellular)
   Genes: BC1002_3124 or BC1002_4208 or MetaCyc_GJ7J_4288_MONOMER or MetaCyc_GJ7J_3194_MONOMER
   KEGG R00705

3. 3-Oxopropanoate:NADP+ oxidoreductase (decarboxylating, CoA-acetylating) (MNXR5704_i), EC 1.2.1.-, 1.2.1.18
   CO(2) + acetyl-CoA(4-) + NADPH <=> CoA + 3-oxopropanoate + NADP(+)  (intracellular)
   Genes: BC1002_3124 or BC1002_4208
   KEGG R00706

4. L-Alanine:3-oxopropanoate aminotransferase (MNXR738_i), EC 2.6.1.18
   3-oxopropanoate + L-alanine zwitterion <=> beta-alanine zwitterion + pyruvate  (intracellular)
   Genes: BC1002_4555
   KEGG R00907

5. (R)-Pantoate:beta-alanine ligase (AMP-forming) (MNXR4088_i), EC 6.3.2.1
   H(+) + diphosphate(3-) + AMP + (R)-pantothenate <=> beta-alanine zwitterion + ATP + (R)-pantoate  (intracellular)
   Genes: BC1002_0727 or MetaCyc_GJ7J_734_MONOMER
   KEGG R02473

6. L-aspartate 1-carboxy-lyase (beta-alanine-forming) (MNXR855_i), EC 4.1.1.11, 4.1.1.15
   H(+) + L-aspartate(1-) <=> CO(2) + beta-alanine zwitterion  (intracellular)
   Genes: BC1002_0726 or MetaCyc_GJ7J_733_MONOMER
   KEGG R00489

7. 3-aminopropanal:NAD+ oxidoreductase (MNXR938_i), EC 1.2.1.-, 1.2.1.19, 1.2.1.3, 1.2.1.5, 1.2.1.8
   H2O + 3-ammoniopropanal + NAD(+) <=> 2 H(+) + NADH(2-) + beta-alanine zwitterion  (intracellular)
   Genes: BC1002_0785 or BC1002_0792 or BC1002_1150 or BC1002_3167 or BC1002_4543 or BC1002_5332 or BC1002_6316
   KEGG R00904

8. beta-alanine:2-oxoglutarate aminotransferase (MNXR32735_i), EC 2.6.1.19, 2.6.1.55
   3-oxopropanoate + L-glutamate <=> beta-alanine zwitterion + 2-oxoglutarate  (intracellular)
   Genes: BC1002_4555
   KEGG R00908

9. N-Carbamoyl-beta-alanine amidohydrolase (MNXR5290_i), EC 3.5.1.6
   2 H(+) + H2O + N-carbamoyl-beta-alaninate <=> CO(2) + beta-alanine zwitterion + NH4(+)  (intracellular)
   KEGG R00905

10. 5,6-Dihydrouracil:NADP+ oxidoreductase (MNXR1810_i), EC 1.3.1.1, 1.3.1.2
   H(+) + uracil + NADPH <=> NADP(+) + 5,6-dihydrouracil  (intracellular)
   Genes: MetaCyc_GJ7J_6447_MONOMER
   KEGG R00978

11. 5,6-Dihydrouracil amidohydrolase (MNXR1580_i), EC 3.5.2.2
   H2O + 5,6-dihydrouracil <=> H(+) + N-carbamoyl-beta-alaninate  (intracellular)
   Genes: BC1002_6354 or MetaCyc_GJ7J_6449_MONOMER
   KEGG R02269

12. S-adenosylmethioninamine:spermidine 3-aminopropyltransferase (MNXR4895_i), EC 2.5.1.16, 2.5.1.22
   H(+) + 5'-S-methyl-5'-thioadenosine + spermine(4+) <=> spermidine(3+) + S-adenosylmethioninaminium  (intracellular)
   Genes: BC1002_3411
   KEGG R02869

13. Propanoyl-CoA:(acceptor) 2,3-oxidoreductase (MNXR55842_i), EC 1.3.8.7, 1.3.99.3
   H(+) + propionyl-CoA(4-) + FAD <=> H(+) + FADH2 + acryloyl-CoA(4-)  (intracellular)
   Genes: BC1002_0980 or BC1002_1296 or BC1002_4975 or BC1002_5322 or BC1002_5364
   KEGG R00924

14. 3-Hydroxypropionyl-CoA hydro-lyase (MNXR4458_i), EC 4.2.1.116, 4.2.1.17
   H2O + acryloyl-CoA(4-) <=> 3-hydroxypropanoyl-CoA(4-)  (intracellular)
   Genes: BC1002_0220 or BC1002_0553 or BC1002_2744
   KEGG R03045

Genes: BC1002_6354, MetaCyc_GJ7J_6449_MONOMER, BC1002_0785, BC1002_0792, BC1002_1150, BC1002_3167, BC1002_4543, BC1002_5332, BC1002_6316, BC1002_3411, BC1002_0980, BC1002_1296, BC1002_4975, BC1002_5322, BC1002_5364, BC1002_0220, BC1002_0553, BC1002_2744, BC1002_3124, BC1002_4208, MetaCyc_GJ7J_4288_MONOMER, MetaCyc_GJ7J_3194_MONOMER, BC1002_4555, BC1002_0727, MetaCyc_GJ7J_734_MONOMER, BC1002_0726, MetaCyc_GJ7J_733_MONOMER, MetaCyc_GJ7J_6447_MONOMER